# Pyruvate metabolism - Corynebacterium flavescens
KEGG pathway cfc00620
Organism: Corynebacterium flavescens (Prokaryotes > Bacteria > Actinomycetota > Corynebacterium)
Genes are placed on KEGG's reference pathway by orthology. The organism may not use every step.
Class: Metabolism > Carbohydrate metabolism

Pyruvate oxidation, pyruvate => acetyl-CoA (module M00307, complete in this genome):
(1) Pyruvate + Thiamin diphosphate => 2-(alpha-Hydroxyethyl)thiamine diphosphate. Pyruvate + Thiamin diphosphate <=> 2-(alpha-Hydroxyethyl)thiamine diphosphate + CO2 (R00014, EC 1.2.4.1). Catalysed by pyruvate dehydrogenase E1 component: CFLV_08765.
(2) 2-(alpha-Hydroxyethyl)thiamine diphosphate + Enzyme N6-(lipoyl)lysine <=> [Dihydrolipoyllysine-residue acetyltransferase] S-acetyldihydrolipoyllysine + Thiamin diphosphate (R03270, EC 1.2.4.1). Catalysed by pyruvate dehydrogenase E1 component: CFLV_08765.
(3) [Dihydrolipoyllysine-residue acetyltransferase] S-acetyldihydrolipoyllysine <=> Acetyl-CoA + Enzyme N6-(dihydrolipoyl)lysine. Acetyl-CoA + Enzyme N6-(dihydrolipoyl)lysine <=> CoA + [Dihydrolipoyllysine-residue acetyltransferase] S-acetyldihydrolipoyllysine (R02569, EC 2.3.1.12). Catalysed by pyruvate dehydrogenase E2 component (dihydrolipoyllysine-residue acetyltransferase): CFLV_10905, CFLV_08465.
* Alternative to steps 1-3: Pyruvate => Acetyl-CoA. Pyruvate + CoA + NAD+ <=> Acetyl-CoA + CO2 + NADH + H+ (R00209, EC 1.2.1.104). Catalysed by pyruvate dehydrogenase E1 component: CFLV_08765; dihydrolipoyl dehydrogenase: CFLV_10900, CFLV_01625; pyruvate dehydrogenase E2 component (dihydrolipoyllysine-residue acetyltransferase): CFLV_10905, CFLV_08465.
(4) Enzyme N6-(dihydrolipoyl)lysine <=> Enzyme N6-(lipoyl)lysine. Enzyme N6-(dihydrolipoyl)lysine + NAD+ <=> Enzyme N6-(lipoyl)lysine + NADH + H+ (R07618, EC 1.8.1.4). Catalysed by dihydrolipoyl dehydrogenase: CFLV_10900, CFLV_01625.

Phosphate acetyltransferase-acetate kinase pathway, acetyl-CoA => acetate (module M00579, complete in this genome):
(1) Acetyl-CoA <=> Acetyl phosphate. Acetyl-CoA + Orthophosphate <=> CoA + Acetyl phosphate (R00230, EC 2.3.1.8). Catalysed by phosphate acetyltransferase: CFLV_11360.
(2) Acetyl phosphate <=> Acetate. ATP + Acetate <=> ADP + Acetyl phosphate (R00315, EC 2.7.2.1). Catalysed by acetate kinase: CFLV_11355.

CAM (Crassulacean acid metabolism), dark (module M00168, complete in this genome):
(1) Phosphoenolpyruvate + CO2 => Oxaloacetate. Orthophosphate + Oxaloacetate <=> H2O + Phosphoenolpyruvate + CO2 (R00345, EC 4.1.1.31). Catalysed by phosphoenolpyruvate carboxylase: CFLV_02735.
(2) Oxaloacetate <=> (S)-Malate. (S)-Malate + NAD+ <=> Oxaloacetate + NADH + H+ (R00342, EC 1.1.1.37). Catalysed by malate dehydrogenase: CFLV_09305.

Further reactions:
* Phosphoenolpyruvate => Pyruvate. ATP + Pyruvate <=> ADP + Phosphoenolpyruvate (R00200, EC 2.7.1.40). Catalysed by pyruvate kinase: CFLV_02690, CFLV_07985.
* Acetyl phosphate => Acetate. Acetyl phosphate + H2O <=> Acetate + Orthophosphate (R00317, EC 3.6.1.7). Catalysed by acylphosphatase: CFLV_07900.
* Acetyl-CoA + Formate <=> Pyruvate. Acetyl-CoA + Formate <=> CoA + Pyruvate (R00212, EC 2.3.1.54). Catalysed by formate C-acetyltransferase: CFLV_10100.
* Acetyl-CoA => Acetoacetyl-CoA. 2 Acetyl-CoA <=> CoA + Acetoacetyl-CoA (R00238, EC 2.3.1.9). Catalysed by acetyl-CoA C-acetyltransferase: CFLV_10745, CFLV_03120.
* Pyruvate => Oxaloacetate. ATP + Pyruvate + HCO3- <=> ADP + Orthophosphate + Oxaloacetate (R00344, EC 6.4.1.1). Catalysed by pyruvate carboxylase: CFLV_02900.
* Pyruvate => Acetate. Pyruvate + Ubiquinone + H2O <=> Acetate + Ubiquinol + CO2 (R03145, EC 1.2.5.1). Catalysed by pyruvate dehydrogenase (quinone): CFLV_10840.
* Acetate <=> Acetyl-CoA. Succinyl-CoA + Acetate <=> Acetyl-CoA + Succinate (R10343, EC 2.8.3.18). Catalysed by succinyl-CoA:acetate CoA-transferase: CFLV_10630.
* Acetyl-CoA => Malonyl-CoA. ATP + Acetyl-CoA + HCO3- <=> ADP + Orthophosphate + Malonyl-CoA (R00742, EC 6.4.1.2). Catalysed by acetyl-CoA/propionyl-CoA/long-chain acyl-CoA carboxylase, biotin carboxylase, biotin carboxyl carrier protein: CFLV_02910, CFLV_03145.
* Acetyl-CoA => alpha-Isopropylmalate. alpha-Isopropylmalate + CoA <=> Acetyl-CoA + 3-Methyl-2-oxobutanoic acid + H2O (R01213, EC 2.3.3.13). Catalysed by 2-isopropylmalate synthase: CFLV_01280.
* (R)-Lactate => Pyruvate. (R)-Lactate + Acceptor <=> Pyruvate + Reduced acceptor (R00297, EC 1.1.99.6). Catalysed by D-lactate dehydrogenase: CFLV_00640, CFLV_06245.
* Phosphoenolpyruvate => Pyruvate. Nucleoside triphosphate + Pyruvate <=> NDP + Phosphoenolpyruvate (R02320, EC 2.7.1.40). Catalysed by pyruvate kinase: CFLV_02690, CFLV_07985.
* Oxaloacetate <=> Phosphoenolpyruvate. GTP + Oxaloacetate <=> GDP + Phosphoenolpyruvate + CO2 (R00431, EC 4.1.1.32). Catalysed by phosphoenolpyruvate carboxykinase (GTP): CFLV_11705, CFLV_12485.
* Oxaloacetate <=> Phosphoenolpyruvate. ITP + Oxaloacetate <=> IDP + Phosphoenolpyruvate + CO2 (R00726, EC 4.1.1.32). Catalysed by phosphoenolpyruvate carboxykinase (GTP): CFLV_11705, CFLV_12485.
* (S)-Malate <=> Fumarate. (S)-Malate <=> Fumarate + H2O (R01082, EC 4.2.1.2). Catalysed by fumarate hydratase, class II: aspA (CFLV_04645).
* (S)-Malate <=> Oxaloacetate. (S)-Malate + FAD <=> Oxaloacetate + FADH2 (R01257, EC 1.1.5.4). Catalysed by malate dehydrogenase (quinone): CFLV_07665.
* (S)-Lactate => Pyruvate. (S)-Lactate + 2 Ferricytochrome c <=> Pyruvate + 2 Ferrocytochrome c + 2 H+ (R00196, EC 1.1.2.3). Catalysed by L-lactate dehydrogenase (cytochrome): CFLV_04025.
* (S)-Lactate <=> Pyruvate. (S)-Lactate + NAD+ <=> Pyruvate + NADH + H+ (R00703, EC 1.1.1.27). Catalysed by L-lactate dehydrogenase: ldh (CFLV_12015).
* Ethanol <=> Acetaldehyde. Ethanol + NADP+ <=> Acetaldehyde + NADPH + H+ (R00746, EC 1.1.1.2). Catalysed by alcohol dehydrogenase (NADP+): CFLV_05335.
* Acetaldehyde <=> Acetate. Acetaldehyde + NADP+ + H2O <=> Acetate + NADPH + H+ (R00711, EC 1.2.1.-). Catalysed by aldehyde dehydrogenase: CFLV_11510.
* (R)-S-Lactoylglutathione => (R)-Lactate. (R)-S-Lactoylglutathione + H2O <=> Glutathione + (R)-Lactate (R01736, EC 3.1.2.6). Catalysed by hydroxyacylglutathione hydrolase: CFLV_06905.

Compounds on the reference map, across all species:
Pyruvate; Acetyl-CoA; Acetate; Oxaloacetate; Succinate; Formate; Thiamin diphosphate; Phosphoenolpyruvate; Malonyl-CoA; Acetaldehyde; Fumarate; (S)-Malate; (S)-Lactate; Acetyl phosphate; (R)-Lactate; Acetoacetyl-CoA; (S)-Lactaldehyde; Ethanol; Methylglyoxal; (R)-Lactaldehyde; (R)-2-Hydroxybutane-1,2,4-tricarboxylate; (R)-2-Ethylmalate; alpha-Isopropylmalate; Acetylenedicarboxylate; (R)-S-Lactoylglutathione; 2-Hydroxyethylenedicarboxylate; 2-(alpha-Hydroxyethyl)thiamine diphosphate; Acetyl adenylate; 2-Propylmalate; Enzyme N6-(lipoyl)lysine; Enzyme N6-(dihydrolipoyl)lysine; [Dihydrolipoyllysine-residue acetyltransferase] S-acetyldihydrolipoyllysine

Modules complete in this genome:
* Phosphate acetyltransferase-acetate kinase pathway, acetyl-CoA => acetate (M00579)
* CAM (Crassulacean acid metabolism), dark (M00168)
* Pyruvate oxidation, pyruvate => acetyl-CoA (M00307)

Related pathways:
* Glycolysis / Gluconeogenesis; Citrate cycle (TCA cycle); Fatty acid biosynthesis; Alanine, aspartate and glutamate metabolism; Glycine, serine and threonine metabolism; Valine, leucine and isoleucine biosynthesis; Lysine biosynthesis; Glyoxylate and dicarboxylate metabolism; Propanoate metabolism; Butanoate metabolism; Nicotinate and nicotinamide metabolism
